# O-Antigen repeat unit biosynthesis - Sporolactobacillus terrae
KEGG pathway stea00542
Organism: Sporolactobacillus terrae (Prokaryotes > Bacteria > Bacilli > Sporolactobacillus)
Derived from the reference map by orthology, which does not show that the pathway is active here.
Class: Metabolism > Glycan biosynthesis and metabolism

O-antigen is a repetitive glycan polymer synthesized as the most variable part in the lipopolysaccharide (LPS) biosynthesis (map00541). Structural diversity of O-antigen repeat units results from genetic diversity as summarized here for completely sequenced Escherichia coli genomes, many of which are for pathogenic strains.

## Genes
C0679_04445: undecaprenyl/decaprenyl-phosphate alpha-N-acetylglucosaminyl 1-phosphate transferase [K02851; EC 2.7.8.33, 2.7.8.35]
